Organism: Cellulomonas biazotea. Proteins placed by automatic annotation (unreviewed entries).

Sub-pathway: (S)-dihydroorotate from bicarbonate
Step 1 of 3: carbamoyl-phosphate synthase (glutamine-hydrolyzing) (EC 6.3.5.5); glutaminase (EC 3.5.1.2). Genes: carA (CBZ_23040, A0A402DT11)
  hydrogencarbonate + L-glutamine + 2 ATP + H2O = carbamoyl phosphate + L-glutamate + 2 ADP + phosphate + 2 H(+) [RHEA:18633]
  L-glutamine + H2O = L-glutamate + NH4(+) [RHEA:15889]
Step 1 of 3: carbamoyl-phosphate synthase (glutamine-hydrolyzing) (EC 6.3.5.5); carbamoyl-phosphate synthase (ammonia) (EC 6.3.4.16). Genes: carB (CBZ_23030, A0A402DT12)
  hydrogencarbonate + L-glutamine + 2 ATP + H2O = carbamoyl phosphate + L-glutamate + 2 ADP + phosphate + 2 H(+) [RHEA:18633]
  hydrogencarbonate + NH4(+) + 2 ATP = carbamoyl phosphate + 2 ADP + phosphate + 2 H(+) [RHEA:18029]
Step 2 of 3: aspartate carbamoyltransferase (EC 2.1.3.2). Genes: pyrB (CBZ_23070, A0A402DT13)
  carbamoyl phosphate + L-aspartate = N-carbamoyl-L-aspartate + phosphate + H(+) [RHEA:20013]
Step 3 of 3: dihydroorotase (EC 3.5.2.3). Genes: pyrC (CBZ_23060, A0A402DSW7)
  (S)-dihydroorotate + H2O = N-carbamoyl-L-aspartate + H(+) [RHEA:24296]

Sub-pathway: orotate from (S)-dihydroorotate (quinone route)
Step 1 of 1: dihydroorotate dehydrogenase (quinone) (EC 1.3.5.2). Genes: pyrD (CBZ_00690, A0A402DLL3)
  (S)-dihydroorotate + a quinone = orotate + a quinol [RHEA:30187]

Sub-pathway: UMP from orotate
Step 1 of 2: orotate phosphoribosyltransferase (EC 2.4.2.10). Genes: pyrE (CBZ_12940, A0A402DQ58)
  orotidine 5'-phosphate + diphosphate = orotate + 5-phospho-alpha-D-ribose 1-diphosphate [RHEA:10380]
Step 2 of 2: orotidine-5'-phosphate decarboxylase (EC 4.1.1.23). Genes: pyrF (CBZ_23020, A0A402DT49)
  orotidine 5'-phosphate + H(+) = UMP + CO2 [RHEA:11596]

Pathway: UMP biosynthesis via de novo pathway (pyrimidine metabolism) in Cellulomonas biazotea.
